Chloroalkane and chloroalkene degradation - Pedobacter sp. KBS0701
KEGG pathway pek00625
Organism: Pedobacter sp. KBS0701 (Prokaryotes > Bacteria > Bacteroidota > Pedobacter)
Derived from the reference map by orthology, which does not show that the pathway is active here.
Class: Metabolism > Xenobiotics biodegradation and metabolism

## Reactions
  Chloroacetaldehyde => Chloroacetic acid. Chloroacetaldehyde + NAD+ + H2O <=> Chloroacetic acid + NADH + H+ (R05286, EC 1.2.1.3). Catalysed by aldehyde dehydrogenase (NAD+): FFJ24_022100.
  trans-3-Chloro-2-propene-1-ol => trans-3-Chloroallyl aldehyde. trans-3-Chloro-2-propene-1-ol + NAD+ <=> trans-3-Chloroallyl aldehyde + NADH + H+ (R05233, EC 1.1.1.1). Catalysed by S-(hydroxymethyl)glutathione dehydrogenase / alcohol dehydrogenase: FFJ24_016215; alcohol dehydrogenase, propanol-preferring: adhP (FFJ24_001340).
  trans-3-Chloroallyl aldehyde => trans-3-Chloroacrylic acid. trans-3-Chloroallyl aldehyde + H2O <=> trans-3-Chloroacrylic acid + 2 H+ (R05237, EC 1.2.1.3). Catalysed by aldehyde dehydrogenase (NAD+): FFJ24_022100.
  cis-3-Chloro-2-propene-1-ol => cis-3-Chloroallyl aldehyde. cis-3-Chloro-2-propene-1-ol + NAD+ <=> cis-3-Chloroallyl aldehyde + NADH + H+ (R05234, EC 1.1.1.1). Catalysed by S-(hydroxymethyl)glutathione dehydrogenase / alcohol dehydrogenase: FFJ24_016215; alcohol dehydrogenase, propanol-preferring: adhP.
  cis-3-Chloroallyl aldehyde => cis-3-Chloroacrylic acid. cis-3-Chloroallyl aldehyde + H2O <=> cis-3-Chloroacrylic acid + 2 H+ (R05238, EC 1.2.1.3). Catalysed by aldehyde dehydrogenase (NAD+): FFJ24_022100.
